Peptidoglycan recycling in Dickeya poaceiphila

Class: Cell wall biogenesis. Proteins placed by automatic annotation (unreviewed entries).

Member: N-acetylglucosamine kinase (EC 2.7.1.59). Genes: nagK (Dpoa569_0001547, A0A5B8HKM2)
  N-acetyl-D-glucosamine + ATP = N-acetyl-D-glucosamine 6-phosphate + ADP + H(+) [RHEA:17417]
Member: anhydro-N-acetylmuramic acid kinase (EC 2.7.1.170). Genes: anmK (Dpoa569_0001612, A0A5B8HJ08)
  1,6-anhydro-N-acetyl-beta-muramate + ATP + H2O = N-acetyl-D-muramate 6-phosphate + ADP + H(+) [RHEA:24952]
Member: N-acetylmuramic acid 6-phosphate etherase (EC 4.2.1.126). Genes: murQ (Dpoa569_0000917, A0A5B8I561)
  N-acetyl-D-muramate 6-phosphate + H2O = N-acetyl-D-glucosamine 6-phosphate + (R)-lactate [RHEA:26410]
Member: UDP-N-acetylmuramate L-alanyl-gamma-D-glutamyl-meso-2,6-diaminoheptanedioate ligase (EC 6.3.2.45). Genes: mpl (Dpoa569_0000519, A0A5B8I1Z1)
  UDP-N-acetyl-alpha-D-muramate + L-alanyl-gamma-D-glutamyl-meso-2,6-diaminopimelate + ATP = UDP-N-acetyl-alpha-D-muramoyl-L-alanyl-gamma-D-glutamyl-meso-2,6-diaminopimelate + ADP + phosphate + H(+) [RHEA:29563]
Other members. Genes: nagZ (Dpoa569_0001533, A0A5B8I591)
